Chorismate biosynthesis in Arcanobacterium buesumense

Class: Metabolic intermediate biosynthesis. Proteins placed by automatic annotation (unreviewed entries).

Sub-pathway: chorismate from D-erythrose 4-phosphate and phosphoenolpyruvate
Step 1 of 7: 3-deoxy-7-phosphoheptulonate synthase (EC 2.5.1.54). Genes: HC352_03585 (A0A6H2EJD1)
  D-erythrose 4-phosphate + phosphoenolpyruvate + H2O = 7-phospho-2-dehydro-3-deoxy-D-arabino-heptonate + phosphate [RHEA:14717]
Step 2 of 7: 3-dehydroquinate synthase (EC 4.2.3.4); shikimate kinase (EC 2.7.1.71). Genes: aroB (HC352_04030, A0A6H2EKM5)
  7-phospho-2-dehydro-3-deoxy-D-arabino-heptonate = 3-dehydroquinate + phosphate [RHEA:21968]
  shikimate + ATP = 3-phosphoshikimate + ADP + H(+) [RHEA:13121]
Step 3 of 7: 3-dehydroquinate dehydratase (EC 4.2.1.10). Genes: aroD (HC352_00695, A0A6H2EKL2)
  3-dehydroquinate = 3-dehydroshikimate + H2O [RHEA:21096]
Step 4 of 7: shikimate dehydrogenase (NADP(+)) (EC 1.1.1.25). Genes: aroE (HC352_04405, A0A6H2EJS2)
  shikimate + NADP(+) = 3-dehydroshikimate + NADPH + H(+) [RHEA:17737]
Step 6 of 7: 3-phosphoshikimate 1-carboxyvinyltransferase (EC 2.5.1.19). Genes: aroA (HC352_01585, A0A6H2EKD3)
  3-phosphoshikimate + phosphoenolpyruvate = 5-O-(1-carboxyvinyl)-3-phosphoshikimate + phosphate [RHEA:21256]
Step 7 of 7: chorismate synthase (EC 4.2.3.5). Genes: aroC (HC352_04025, A0A6H2EKY9)
  5-O-(1-carboxyvinyl)-3-phosphoshikimate = chorismate + phosphate [RHEA:21020]
